Pathway: Phenylalanine metabolism - Vreelandella piezotolerans
KEGG pathway hpiz00360
Organism: Vreelandella piezotolerans (Prokaryotes > Bacteria > other Gammaproteobacteria > Vreelandella)
Projected from a reference pathway through KEGG orthologs, so not all of it need apply to this organism.
Class: Metabolism > Amino acid metabolism

Reactions:
* 2-(1,2-Epoxy-1,2-dihydrophenyl)acetyl-CoA <=> 2-Oxepin-2(3H)-ylideneacetyl-CoA (R09837, EC 5.3.3.18). Catalysed by 2-(1,2-epoxy-1,2-dihydrophenyl)acetyl-CoA isomerase: GYM47_08325.
* 3-Oxo-5,6-dehydrosuberyl-CoA => 5-Carboxy-2-pentenoyl-CoA. 3-Oxo-5,6-dehydrosuberyl-CoA + CoA <=> 5-Carboxy-2-pentenoyl-CoA + Acetyl-CoA (R09839, EC 2.3.1.223). Catalysed by 2-(1,2-epoxy-1,2-dihydrophenyl)acetyl-CoA isomerase: GYM47_08325.
* (3S)-3-Hydroxyadipyl-CoA => 3-Oxoadipyl-CoA. (3S)-3-Hydroxyadipyl-CoA + NAD+ <=> 3-Oxoadipyl-CoA + NADH + H+ (R06941, EC 1.1.1.157). Catalysed by 3-hydroxybutyryl-CoA dehydrogenase: GYM47_04780, GYM47_08285.
* Phenylpyruvate <=> L-Phenylalanine. L-Phenylalanine + 2-Oxoglutarate <=> Phenylpyruvate + L-Glutamate (R00694, EC 2.6.1.1, 2.6.1.9). Catalysed by aspartate aminotransferase: GYM47_07675; histidinol-phosphate aminotransferase: GYM47_14740, GYM47_03320.
* D-Phenylalanine => Phenylpyruvate. D-Phenylalanine + H2O + Quinone <=> Phenylpyruvate + Ammonia + Hydroquinone (R01374, EC 1.4.5.1). Catalysed by D-amino-acid dehydrogenase: GYM47_15880.
* L-Phenylalanine => 2-Phenylacetamide. L-Phenylalanine + Oxygen <=> 2-Phenylacetamide + CO2 (R00698, EC 1.11.1.21). Catalysed by catalase-peroxidase: katG (GYM47_16070).
